Protein homeostasis > ubiquitin-proteasome system > ubiquitin-fold protein deconjugation > ubiquitin deconjugation > UCH deubiquitinase activities
Davidia involucrata, MapMan bin assignment (PLAZA 5.0)

Identifier: 19.2.3.1.3
Parent bin: Protein homeostasis > ubiquitin-proteasome system > ubiquitin-fold protein deconjugation > ubiquitin deconjugation
Child terms with annotated genes: Protein homeostasis > ubiquitin-proteasome system > ubiquitin-fold protein deconjugation > ubiquitin deconjugation > UCH deubiquitinase activities > deubiquitinase (UCH1/2) (2); Protein homeostasis > ubiquitin-proteasome system > ubiquitin-fold protein deconjugation > ubiquitin deconjugation > UCH deubiquitinase activities > deubiquitinase (UCH3) (3)

Protein homeostasis > ubiquitin-proteasome system > ubiquitin-fold protein deconjugation > ubiquitin deconjugation > UCH deubiquitinase activities > deubiquitinase (UCH1/2) (2):
Dinv18268, Dinv23149

Protein homeostasis > ubiquitin-proteasome system > ubiquitin-fold protein deconjugation > ubiquitin deconjugation > UCH deubiquitinase activities > deubiquitinase (UCH3) (3):
- Dinv28848
- Dinv39188
- Dinv21679
